Valine, leucine and isoleucine degradation in Bacillus bogoriensis ATCC BAA 922
Subsystem of EMBL GEMs Bacillus bogoriensis ATCC BAA 922, a genome-scale metabolic model of Bacillus bogoriensis ATCC BAA 922. It holds 7 reactions and 9 genes.
The model file names no subsystems; reactions are grouped by the subsystem or pathway that their identifiers have in BiGG, VMH, KEGG or MetaCyc, so a group may be only a fragment of its pathway.

- H2O + 2-Methylprop-2-enoyl-CoA → (S)-3-Hydroxyisobutyryl-CoA in the cytosol. 3-hydroxyacyl-CoA dehydratase (3-hydroxyisobutyryl-CoA) (mitochondria) (EC 4.2.1.17), no gene assigned.
- H2O + Trans-2-Methylbut-2-enoyl-CoA ⇌ (S)-3-Hydroxy-2-methylbutyryl-CoA in the cytosol. 2 Methylprop 2 enoyl CoA  2 Methylbut 2 enoyl CoA (EC 4.2.1.17), encoded by WP_026674534.1 or WP_035177157.1.
- NAD+ + (S)-3-Hydroxy-2-methylbutyryl-CoA ⇌ H+ + NADH + 2-Methyl-3-acetoacetyl-CoA in the cytosol. 3 hydroxyacyl CoA dehydrogenase  2 Methylacetoacetyl CoA (EC 1.1.1.35), encoded by WP_026673587.1.
- CoA + 2-Methyl-3-acetoacetyl-CoA → Acetyl-CoA + Propanoyl-CoA in the cytosol. 2-Methylacetyl-CoA thiolase (EC 2.3.1.9), encoded by WP_026673586.1 or WP_026675038.1.
- 4-Methyl-2-oxopentanoate + CoA + NAD+ → CO2 + NADH + Isovaleryl-CoA in the cytosol. 2-oxoisovalerate dehydrogenase (acylating; 4-methyl-2-oxopentaoate) (EC 1.2.1.25), encoded by WP_026674941.1 and WP_026674942.1 and WP_026674943.1 and WP_026674944.1.
- 3-Methyl-2-oxobutanoate + CoA + NAD+ → CO2 + NADH + Isobutyryl-CoA in the cytosol. 2-oxoisovalerate dehydrogenase (acylating; 3-methyl-2-oxobutanoate) (EC 1.2.1.25), encoded by WP_026674941.1 and WP_026674942.1 and WP_026674943.1 and WP_026674944.1.
- (S)-3-Methyl-2-oxopentanoate + CoA + NAD+ → CO2 + NADH + 2-Methylbutanoyl-CoA in the cytosol. 2-oxoisovalerate dehydrogenase (acylating; 3-methyl-2-oxopentanoate) (EC 1.2.1.25), encoded by WP_026674941.1 and WP_026674942.1 and WP_026674943.1 and WP_026674944.1.

Genes: WP_026674534.1, WP_035177157.1, WP_026673587.1, WP_026673586.1, WP_026675038.1, WP_026674941.1, WP_026674942.1, WP_026674943.1, WP_026674944.1